Glycine, serine and threonine metabolism in Haemonchus contortus
Subsystem of Haecon_GEMv03 (haecon-GEM), a genome-scale metabolic model of Haemonchus contortus. It holds 42 reactions and 32 genes.

1. ATP:(R)-glycerate 3-phosphotransferase (MAR00457), EC 2.7.1.31
   ATP + glycerate → 3-phospho-D-glycerate + ADP + H+  (cytosol)
   Genes: V3C99_002840
   Evidence: PMID 16753811, 216417, 2537226, 6252205

2. ATP:(R)-glycerate 3-phosphotransferase (MAR00460), EC 2.7.1.31
   ATP + glycerate → 3-phospho-D-glycerate + ADP + H+  (mitochondria)
   Genes: V3C99_002840
   Evidence: PMID 16753811, 216417, 2537226, 6252205

3. MAR03752, EC 1.3.8.5, 1.3.8.1, 1.3.99.12
   FADH2 + methacrylyl-CoA ⇌ FAD + isobutyryl-CoA  (mitochondria)
   Genes: V3C99_014903 or V3C99_014905
   Evidence: PMID 12855692, 6401712, 6874697, 3597357

4. 3-methylbutanoyl-CoA:electron-transfer flavoprotein 2,3-oxidoreductase (MAR03770), EC 1.3.8.4, 1.3.8.5
   3-methylcrotonyl-CoA + FADH2 ⇌ FAD + isovaleryl-CoA  (mitochondria)
   Genes: V3C99_009837 or V3C99_014903 or V3C99_014905
   Evidence: PMID 3597357, 9214289

5. MAR03784, EC 1.3.8.5, 1.3.8.1, 1.3.99.12
   2-methylbutyryl-CoA + FAD ⇌ FADH2 + tiglyl-CoA  (mitochondria)
   Genes: V3C99_014903 or V3C99_014905
   Evidence: PMID 6401712

6. 3-Phosphoserine:2-oxoglutarate aminotransferase (MAR03841), EC 2.6.1.52
   3-phosphonooxypyruvate + glutamate ⇌ 3-phosphoserine + AKG  (cytosol)
   Genes: V3C99_004541
   Evidence: PMID 12633500, 6089514

7. O-phospho-L-serine phosphohydrolase (MAR03843), EC 3.1.3.3
   3-phosphoserine + H2O → Pi + serine  (cytosol)
   Genes: V3C99_002372 or V3C99_007208
   Evidence: PMID 4307821

8. 5,10-Methylenetetrahydrofolate:glycine hydroxymethyltransferase (MAR03845), EC 2.1.2.1
   serine + THF ⇌ 5,10-methylene-THF + glycine + H2O  (cytosol)
   Genes: V3C99_001245
   Evidence: PMID 10762066, 6821365, 8505317

9. L-serine ammonia-lyase (MAR03883), EC 4.3.1.17, 4.3.1.19
   serine → H+ + NH3 + pyruvate  (cytosol)
   Genes: V3C99_005401
   Evidence: PMID 4433562

10. L-Serine:pyruvate aminotransferase (MAR04198), EC 2.6.1.51
   pyruvate + serine → alanine + hydroxypyruvate  (cytosol)
   Genes: V3C99_010684
   Evidence: PMID 10347152, 6469715

11. MAR04199, EC 3.5.1.14
   H2O + N-acetyl-L-alanine ⇌ acetate + alanine  (cytosol)
   Genes: V3C99_001866 or V3C99_010078
   Evidence: PMID 9518469

12. MAR04937, EC 2.3.2.2
   alanine + GSH ⇌ cys-gly + gamma-L-glutamyl-L-alanine  (cytosol)
   Genes: V3C99_005104
   Evidence: PMID 7892271

13. hydroxypyruvate aldose-ketose-isomerase (MAR04466), EC 5.3.1.22
   hydroxypyruvate → 2-hydroxy-3-oxopropanoate  (cytosol)
   Genes: V3C99_000989

14. L-serine hydro-lyase (MAR04200), EC 4.3.1.17, 4.3.1.19
   serine → dehydroalanine + H2O  (cytosol)
   Genes: V3C99_005401
   Evidence: PMID 4433562

15. 2-aminoacrylate aminohydrolase (MAR03974), EC 4.3.1.17, 4.3.1.19
   dehydroalanine + H2O → H+ + NH3 + pyruvate  (cytosol)
   Genes: V3C99_005401
   Evidence: PMID 15618015, 4156834

16. Acetyl-CoA:glycine C-acetyltransferase (MAR03847), EC 2.3.1.29
   CoA + L-2-amino-3-oxobutanoic acid ⇌ acetyl-CoA + glycine  (mitochondria)
   Genes: V3C99_007204

17. Acetylation of Glycine (MAR10357)
   acetyl-CoA + glycine → CoA + H+ + Acetyl-Glycine  (mitochondria)
   Evidence: PMID 24816252

18. Acetylation of Threonine (MAR10403)
   acetyl-CoA + threonine → CoA + H+ + Acetyl-Threonine  (mitochondria)
   Evidence: PMID 24816252

19. Acetylation of Homoserine (MAR10444)
   acetyl-CoA + homoserine → CoA + H+ + Acetylhomoserine  (mitochondria)
   Evidence: PMID 24816252

20. MAR03939, EC 2.3.1.37
   2-amino-3-oxoadipate + CoA ⇌ glycine + succinyl-CoA  (mitochondria)
   Genes: V3C99_009637 or V3C99_009645
   Evidence: PMID 7592562

21. succinyl-CoA:glycine C-succinyltransferase (decarboxylating) (MAR04742), EC 2.3.1.37
   glycine + H+ + succinyl-CoA → 5-aminolevulinate + CO2 + CoA  (mitochondria)
   Genes: V3C99_009637 or V3C99_009645
   Evidence: PMID 7592562

22. MAR08433, EC 1.8.1.4, 2.1.2.10
   [protein]-N6-(lipoyl)lysine [cytosol] + glycine [mitochondria] + H+ [mitochondria] → CO2 [mitochondria] + S-aminomethyldihydrolipoamide [mitochondria]
   Genes: V3C99_004756 and V3C99_010736
   Evidence: PMID 24798336

23. MAR08434, EC 1.8.1.4, 2.1.2.10
   S-aminomethyldihydrolipoamide [mitochondria] + THF [mitochondria] → [protein]-N6-(dihydrolipoyl)lysine [cytosol] + 5,10-methylene-THF [mitochondria] + H+ [mitochondria] + NH3 [mitochondria]
   Genes: V3C99_004756 and V3C99_014438
   Evidence: PMID 24798336

24. sarcosine:oxygen oxidoreductase (demethylating) (MAR03849), EC 1.5.3.1, 1.5.99.1
   FAD + H2O + sarcosine → FADH2 + formaldehyde + glycine  (peroxisome)
   Genes: V3C99_017320

25. glycine:oxygen oxidoreductase (deaminating) (MAR04789), EC 1.4.3.3
   FAD + glycine + H2O → FADH2 + glyoxalate + H+ + NH3  (peroxisome)
   Genes: V3C99_006169 or V3C99_015739

26. L-Alanine:glyoxylate aminotransferase (MAR04791), EC 2.6.1.44
   alanine + glyoxalate → glycine + pyruvate  (peroxisome)
   Genes: V3C99_010684

27. L-Serine:pyruvate aminotransferase (MAR04467), EC 2.6.1.51
   pyruvate + serine → alanine + hydroxypyruvate  (peroxisome)
   Genes: V3C99_010684

28. MAR03860
   H+ + L-2-amino-3-oxobutanoic acid → aminoacetone + CO2  (mitochondria)

29. L-threonine acetaldehyde-lyase (glycine-forming) (MAR04284)
   threonine → acetaldehyde + glycine  (cytosol)

30. MAR04584, EC 2.7.3.2
   ATP + creatine ⇌ ADP + creatine-phosphate + H+  (cytosol)
   Genes: V3C99_004358 or V3C99_019083

31. MAR04696, EC 1.1.99.1
   choline + NAD+ → betaine_aldehyde + H+ + NADH  (cytosol)
   Genes: V3C99_012080

32. p-cumic alcohol:NAD+ oxidoreductase (MAR04697), EC 1.2.1.8
   betaine_aldehyde + H2O + NAD+ → betaine + 2 H+ + NADH  (cytosol)
   Genes: V3C99_001712
   Evidence: PMID 10505788, 7646513

33. p-Cumic alcohol:NADP+ oxidoreductase (MAR04698), EC 1.2.1.8
   betaine_aldehyde + H2O + NADP+ → betaine + 2 H+ + NADPH  (cytosol)
   Genes: V3C99_001712
   Evidence: PMID 10505788, 7646513

34. N,N-dimethylglycine,5,6,7,8-tetrahydrofolate:electron-transferflavoprotein oxidoreductase (demethylating,5,10-methylenetetrahydrofolate-forming) (MAR04700), EC 1.5.8.4
   formaldehyde + H+ + NADPH + sarcosine ⇌ dimethylglycine + H2O + NADP+  (cytosol)
   Genes: V3C99_006019

35. L-Alanine:glyoxylate aminotransferase (MAR04788), EC 2.6.1.44
   alanine + glyoxalate → glycine + pyruvate  (mitochondria)
   Genes: V3C99_004601 or V3C99_010684

36. Tetrahydrofolate:L-glutamate gamma-ligase (ADP-forming) (MAR05392), EC 6.3.2.17
   6 ATP + 6 glutamate + THF → 6 ADP + 6 H+ + 6 Pi + THF-hexaglutamate  (cytosol)
   Genes: V3C99_003895
   Evidence: PMID 16859665, 2645826, 2695555, 7027025, 7142207

37. Dihydrolipoamide:NAD+ oxidoreductase (MAR06409), EC 1.8.1.4, 2.1.2.10
   H+ + lipoamide + NADH ⇌ dihydrolipoamide + NAD+  (mitochondria)
   Genes: V3C99_007839
   Evidence: PMID 2643922

38. glycolate:oxygen 2-oxidoreductase (MAR07703), EC 1.1.3.15
   glycolate + O2 → glyoxalate + H2O2  (cytosol)
   Genes: V3C99_015866

39. MAR08441, EC 1.1.99.1
   choline + FAD → betaine_aldehyde + FADH2  (mitochondria)
   Genes: V3C99_012080

40. p-cumic alcohol:NAD+ oxidoreductase (MAR08440), EC 1.2.1.8
   betaine_aldehyde + H2O + NAD+ → betaine + 2 H+ + NADH  (mitochondria)
   Genes: V3C99_001712

41. MAR08442, EC 1.2.7.2
   2-oxobutyrate + CoA + NAD+ → CO2 + NADH + propanoyl-CoA  (cytosol)

42. ATP:L-homoserine O-phosphotransferase (MAR09718), EC 2.7.1.39
   ATP + homoserine → ADP + H+ + O-phospho-L-homoserine  (cytosol)

Genes: V3C99_002840, V3C99_014903, V3C99_014905, V3C99_009837, V3C99_004541, V3C99_002372, V3C99_007208, V3C99_001245, V3C99_007204, V3C99_017320, V3C99_005401, V3C99_009637, V3C99_009645, V3C99_010684, V3C99_001866, V3C99_010078, V3C99_000989, V3C99_004358, V3C99_019083, V3C99_012080, V3C99_001712, V3C99_006019, V3C99_004601, V3C99_006169, V3C99_015739, V3C99_005104, V3C99_003895, V3C99_007839, V3C99_015866, V3C99_004756, V3C99_010736, V3C99_014438